Organism: Verrucomicrobia bacterium IMCC26134, genome GCA_000972765.1 (Verrucomicrobiota); 9 of 11 orthologous groups of one pathway present.

- IlvB, Acetolactate synthase large subunit (COG0028; EC 2.2.1.6): IMCC26134_03190 (AKC82031.1, 598 aa), IMCC26134_07890 (AKC82715.1, 591 aa)
- IlvH, Acetolactate synthase small subunit (COG0440; EC 2.2.1.6): IMCC26134_07215 (AKC82608.1, 156 aa)
- IlvC, Ketol-acid reductoisomerase (COG0059; EC 1.1.1.86): IMCC26134_07210 (AKC82607.1, 343 aa)
- IlvD, Dihydroxyacid dehydratase (COG0129; EC 4.2.1.9): IMCC26134_05740 (AKC82404.1, 573 aa)
- LeuA, Isopropylmalate synthase (COG0119; EC 2.3.3.13): IMCC26134_10205 (AKC83058.1, 557 aa), IMCC26134_10685 (AKC83128.1, 521 aa)
- LeuC, 3-isopropylmalate dehydratase large subunit (COG0065; EC 4.2.1.33): IMCC26134_02415 (AKC81918.1, 475 aa)
- LeuD, 3-isopropylmalate dehydratase small subunit (COG0066; EC 4.2.1.33): IMCC26134_02410 (AKC81917.1, 201 aa)
- IlvE, Branched-chain amino acid aminotransferase (COG0115; EC 2.6.1.42): IMCC26134_02450 (AKC83858.1, 288 aa), IMCC26134_05485 (AKC82363.1, 269 aa), IMCC26134_10875 (AKC83156.1, 302 aa)
- AspB, Alanine aminotransferase (COG0436; EC 2.6.1.2): IMCC26134_01020 (AKC81712.1, 390 aa), IMCC26134_06615 (AKC83977.1, 397 aa), IMCC26134_07085 (AKC82595.1, 393 aa), IMCC26134_10765 (AKC83141.1, 408 aa)
Not found in this genome: IlvA (COG1171), TyrB (COG1448)

Pathway or system: Isoleucine, leucine, valine biosynthesis.
